Organism: Mus musculus (translated from human by orthology)
Evidence: text mining, prediction, high-throughput screens or automatic expansion of pathway diagrams; not curated as such by hand

Text-mined or predicted regulation:
1. Transcription factors without a cited paper, each regulates transcription of [this gene product]: Ctcf, Esr1, Foxa1, Stat1, Tfap2c [PAZAR, DoRothEA confidence D]; Esr2 [ReMap, DoRothEA confidence D]

Target: Smim10l2a
Identifier: A0A0B4J1F8